Polyprenyl Metabolism in Nakamurella lactea DSM 19367
Subsystem of EMBL GEMs Nakamurella lactea DSM 19367, a genome-scale metabolic model of Nakamurella lactea DSM 19367. It holds 4 reactions and 1 gene.
The model file names no subsystems; reactions are grouped by the subsystem or pathway that their identifiers have in BiGG, VMH, KEGG or MetaCyc, so a group may be only a fragment of its pathway.

1. DCPDPS
   Farnesyl diphosphate + 7 Isopentenyl diphosphate -> 7 Diphosphate + (E,E,E,E,E,E,E,Z,Z) Decaprenyl diphosphate  (cytosol)

2. UDPDPS2
   Isopentenyl diphosphate + (E,E,E,E,E,E,E,Z,Z) Decaprenyl diphosphate -> Diphosphate + Undecaprenyl diphosphate  (cytosol)
   Genes: WP_051264770.1

3. Decaprenyl synthase (DPPS), EC 2.5.1.91
   Farnesyl diphosphate + 7 Isopentenyl diphosphate -> 7 Diphosphate + All trans Decaprenyl diphosphate  (cytosol)

4. Undecaprenyl-diphosphate synthase (UDPDPS)
   Isopentenyl diphosphate + All trans Decaprenyl diphosphate -> Diphosphate + Undecaprenyl diphosphate  (cytosol)
   Genes: WP_051264770.1